# Penicillin and cephalosporin biosynthesis - Limnospira indica
KEGG pathway lix00311
Organism: Limnospira indica (Prokaryotes > Bacteria > Cyanobacteriota > Limnospira)
Derived from the reference map by orthology, which does not show that the pathway is active here.
Only part of this genome's gene assignments is listed here.
Class: Metabolism > Biosynthesis of other secondary metabolites

Penicillins (Penams) and cephalosporins (cephems) are beta-lactam antibiotics containing 6-aminopenicillanate (6-APA) and 7-aminocephalosporanate (7-ACA) nuclei, respectively. 6-APA and 7-ACA are key intermediates for a variety of semisynthetic penicillin and cephalosporin derivatives. Penicillins are produced only by fungi, while cephalosporins (including cephamycins) are produced by fungi and bacteria. Both antibiotics are synthesized from L-2-aminoadipate, L-cysteine and L-valine through a common pathway. It starts with the condensation of these three amino acids by the non-ribosomal peptide synthetase to form the tripeptide delta-(L-2-aminoadipyl)-L-cysteinyl-D-valine (ACV). The linear ACV tripeptide is then converted to bicyclic isopenicillin N by isopenicillin N synthase, in which the beta-lactam ring is formed. Isopenicillin N is the branch point of penicillin and cephalosporin pathways.

Reactions:
* Penicillin => Penicilloic acid. Penicillin + H2O <=> Penicilloic acid (R06363, EC 3.5.2.6). Catalysed by beta-lactamase class A: H2674_24835.
